One subsystem of EMBL GEMs Bacillus shackletonii LMG 18435, a genome-scale metabolic model of Bacillus shackletonii LMG 18435: 7 reactions and 9 genes.
The model file names no subsystems; reactions are grouped by the subsystem or pathway that their identifiers have in BiGG, VMH, KEGG or MetaCyc, so a group may be only a fragment of its pathway.

- H2O + 2-Methylprop-2-enoyl-CoA → (S)-3-Hydroxyisobutyryl-CoA in the cytosol. 3-hydroxyacyl-CoA dehydratase (3-hydroxyisobutyryl-CoA) (mitochondria) (EC 4.2.1.17), no gene assigned.
- H2O + Trans-2-Methylbut-2-enoyl-CoA ⇌ (S)-3-Hydroxy-2-methylbutyryl-CoA in the cytosol. 2 Methylprop 2 enoyl CoA  2 Methylbut 2 enoyl CoA (EC 4.2.1.17), encoded by WP_055739080.1 or WP_055740841.1.
- Nicotinamide adenine dinucleotide + (S)-3-Hydroxy-2-methylbutyryl-CoA ⇌ H+ + Nicotinamide adenine dinucleotide - reduced + 2-Methyl-3-acetoacetyl-CoA in the cytosol. 3 hydroxyacyl CoA dehydrogenase  2 Methylacetoacetyl CoA (EC 1.1.1.35), encoded by WP_055738897.1.
- Coenzyme A + 2-Methyl-3-acetoacetyl-CoA → Acetyl-CoA + Propanoyl-CoA in the cytosol. 2-Methylacetyl-CoA thiolase (EC 2.3.1.9), encoded by WP_055738898.1 or WP_055739363.1.
- 4-Methyl-2-oxopentanoate + Coenzyme A + Nicotinamide adenine dinucleotide → CO2 + Nicotinamide adenine dinucleotide - reduced + Isovaleryl-CoA in the cytosol. 2-oxoisovalerate dehydrogenase (acylating; 4-methyl-2-oxopentaoate) (EC 1.2.1.25), encoded by WP_055739335.1 and WP_055739336.1 and WP_055739337.1 and WP_055739338.1.
- 3-Methyl-2-oxobutanoate + Coenzyme A + Nicotinamide adenine dinucleotide → CO2 + Nicotinamide adenine dinucleotide - reduced + Isobutyryl-CoA in the cytosol. 2-oxoisovalerate dehydrogenase (acylating; 3-methyl-2-oxobutanoate) (EC 1.2.1.25), encoded by WP_055739335.1 and WP_055739336.1 and WP_055739337.1 and WP_055739338.1.
- (S)-3-Methyl-2-oxopentanoate + Coenzyme A + Nicotinamide adenine dinucleotide → CO2 + Nicotinamide adenine dinucleotide - reduced + 2-Methylbutanoyl-CoA in the cytosol. 2-oxoisovalerate dehydrogenase (acylating; 3-methyl-2-oxopentanoate) (EC 1.2.1.25), encoded by WP_055739335.1 and WP_055739336.1 and WP_055739337.1 and WP_055739338.1.

Genes: WP_055739080.1, WP_055740841.1, WP_055738897.1, WP_055738898.1, WP_055739363.1, WP_055739335.1, WP_055739336.1, WP_055739337.1, WP_055739338.1

Subsystem: Valine, leucine and isoleucine degradation